MapMan bin: Phytohormone action > strigolactone
Species: Phyllostachys edulis
Database: MapMan bin assignment (PLAZA 5.0)
Identifier: 11.9
Parent bin: Phytohormone action
Child terms with annotated genes: Phytohormone action > strigolactone > biosynthesis (13); Phytohormone action > strigolactone > perception and signal transduction (20)

Phytohormone action > strigolactone > biosynthesis (13):
PH02Gene01973, PH02Gene09195, PH02Gene12109, PH02Gene15116, PH02Gene24269, PH02Gene25439, PH02Gene32256, PH02Gene34616, PH02Gene34618, PH02Gene35208, PH02Gene45061, PH02Gene48431, PH02Gene48432

Phytohormone action > strigolactone > perception and signal transduction (20):
PH02Gene18930, PH02Gene21568, PH02Gene42893, PH02Gene07668, PH02Gene19752, PH02Gene41338, PH02Gene45723, PH02Gene30691, PH02Gene21242, PH02Gene12150, PH02Gene11452, PH02Gene43496, PH02Gene09028, PH02Gene44334, PH02Gene26676, PH02Gene45721, PH02Gene43098, PH02Gene02834, PH02Gene30558, PH02Gene45722
